Organism: Solanum lycopersicum
Source: MapMan bin assignment (MapMan store resource 539)

Genes assigned to this bin (8):
- LOC101259061 (serine/threonine-protein kinase sid1)
- LOC101264421 (serine/threonine-protein kinase 1)
- LOC101265048 (serine/threonine-protein kinase BLUS1-like)
- LOC101266247 (uncharacterized LOC101266247)
- Solyc02g086790
- Solyc03g117790
- Solyc06g053730
- Solyc06g068590

MapMan bin: Protein modification > phosphorylation > STE protein kinase superfamily > protein kinase (MAP4K)
Identifier: 18.4.2.3
Parent bin: Protein modification > phosphorylation > STE protein kinase superfamily
